MapMan bin: Cytoskeleton organisation > microtubular network > Kinesin microtubule-based motor protein activities > motor protein (Kinesin-8)
Species: Oryza sativa ssp. japonica
Database: MapMan bin assignment (PLAZA 5.0)
Identifier: 20.1.3.7
Parent bin: Cytoskeleton organisation > microtubular network > Kinesin microtubule-based motor protein activities

Genes assigned to this bin (2):
- LOC4324211 (kinesin-like protein KIN-8A)
- LOC4334272 (kinesin-like protein KIN-8B)
